Organism: Physcomitrium patens
Source: MapMan bin assignment (PLAZA 5.0)

Dodecenoyl-CoA isomerase (2):
- LOC112282905 (enoyl-CoA delta isomerase 3)
- LOC112292705 (enoyl-CoA delta isomerase 3)

Dienoyl-CoA isomerase (1):
LOC112293757

Dienoyl-CoA reductase (2):
LOC112272949, LOC112276038

MapMan bin: Lipid metabolism > lipid degradation > fatty acid degradation > auxiliary degradation activities
Identifier: 5.7.3.5
Parent bin: Lipid metabolism > lipid degradation > fatty acid degradation
Child terms with annotated genes: Lipid metabolism > lipid degradation > fatty acid degradation > auxiliary degradation activities > dodecenoyl-CoA isomerase (2); Lipid metabolism > lipid degradation > fatty acid degradation > auxiliary degradation activities > dienoyl-CoA isomerase (1); Lipid metabolism > lipid degradation > fatty acid degradation > auxiliary degradation activities > dienoyl-CoA reductase (2)
